Arginine biosynthesis in Paradesulfovibrio bizertensis SY-1

Genome GCF_021391355.1 (Thermodesulfobacteriota); 11 of 12 orthologous groups present.

- ArgA, N-acetylglutamate synthase (COG1246; EC 2.3.1.1): LWC08_RS05390 (WP_078685194.1, 154 aa), LWC08_RS07615 (WP_078685498.1, 183 aa)
  L-glutamate + acetyl-CoA = N-acetyl-L-glutamate + CoA + H(+)
- ArgJ, Glutamate N-acetyltransferase (ornithine transacetylase) (COG1364; EC 2.3.1.1;EC 2.3.1.35): LWC08_RS14520 (WP_233813727.1, 392 aa)
  L-glutamate + acetyl-CoA = N-acetyl-L-glutamate + CoA + H(+); N(2)-acetyl-L-ornithine + L-glutamate = N-acetyl-L-glutamate + L-ornithine
- ArgB, N-acetylglutamate kinase (COG0548; EC 2.7.2.8): LWC08_RS02575 (WP_233814333.1, 296 aa)
  N-acetyl-L-glutamate + ATP = N-acetyl-L-glutamyl 5-phosphate + ADP
- ArgC, N-acetyl-gamma-glutamylphosphate reductase (COG0002; EC 1.2.1.38): LWC08_RS10615 (WP_284692228.1, 351 aa)
  N-acetyl-L-glutamate 5-semialdehyde + phosphate + NADP(+) = N-acetyl-L-glutamyl 5-phosphate + NADPH + H(+)
- ArgD, Acetylornithine aminotransferase (COG4992; EC 2.6.1.11;EC 2.6.1.17): LWC08_RS06095 (WP_078685104.1, 397 aa)
  N(2)-acetyl-L-ornithine + 2-oxoglutarate = N-acetyl-L-glutamate 5-semialdehyde + L-glutamate; N-succinyl-(2S,6S)-2,6-diaminopimelate + 2-oxoglutarate = (S)-2-succinylamino-6-oxoheptanedioate + L-glutamate
- ArgE, Acetylornithine deacetylase (COG0624; EC 3.5.1.16): LWC08_RS03425 (WP_233814535.1, 393 aa), LWC08_RS04190 (WP_233814690.1, 408 aa), LWC08_RS06585 (WP_078685185.1, 396 aa), LWC08_RS06900 (WP_233815197.1, 368 aa)
  N(2)-acetyl-L-ornithine + H2O = L-ornithine + acetate
- CarA, Carbamoylphosphate synthase small subunit (COG0505; EC 6.3.5.5): LWC08_RS05955 (WP_233815015.1, 377 aa)
  hydrogencarbonate + L-glutamine + 2 ATP + H2O = carbamoyl phosphate + L-glutamate + 2 ADP + phosphate + 2 H(+)
- CarB, Carbamoylphosphate synthase large subunit (COG0458; EC 6.3.5.5): LWC08_RS08085 (WP_233812643.1, 1077 aa)
  hydrogencarbonate + L-glutamine + 2 ATP + H2O = carbamoyl phosphate + L-glutamate + 2 ADP + phosphate + 2 H(+)
- ArgF, Ornithine carbamoyltransferase (COG0078; EC 2.1.3.3): LWC08_RS00415 (WP_233813898.1, 300 aa)
  carbamoyl phosphate + L-ornithine = L-citrulline + phosphate + H(+)
- ArgG, Argininosuccinate synthase (COG0137; EC 6.3.4.5): LWC08_RS00420 (WP_233813900.1, 397 aa)
  L-citrulline + L-aspartate + ATP = 2-(N(omega)-L-arginino)succinate + AMP + diphosphate + H(+)
- ArgH, Argininosuccinate lyase (COG0165; EC 4.3.2.1): LWC08_RS00425 (WP_233813902.1, 462 aa)
  2-(N(omega)-L-arginino)succinate = fumarate + L-arginine
Not found in this genome: ArgD (COG0160)
